Cell cycle organisation > DNA replication > endoreduplication > somatic DNA topoisomerase VI complex > subunit TOP6A
Actinidia chinensis, MapMan bin assignment (PLAZA 5.0)

Identifier: 13.2.6.1.1
Parent bin: Cell cycle organisation > DNA replication > endoreduplication > somatic DNA topoisomerase VI complex

Genes assigned to this bin (1):
- Actinidia11230
